Pathway: Biotin metabolism - Atopobium sp. oral taxon 416
KEGG pathway atb00780
Organism: Atopobium sp. oral taxon 416 (Prokaryotes > Bacteria > Actinomycetota > Atopobium)
The steps and any description are KEGG's general ones. This genome's genes are matched to them by orthology.
Class: Metabolism > Metabolism of cofactors and vitamins

Pimeloyl-ACP biosynthesis, BioC-BioH pathway, malonyl-ACP => pimeloyl-ACP (module M00572, partly present)
1) Malonyl-[acyl-carrier protein] => Malonyl-[acp] methyl ester. Reaction R09543. No gene is listed for this step.
2) Malonyl-[acp] methyl ester => 3-Ketoglutaryl-[acp] methyl ester. Malonyl-[acp] methyl ester + Malonyl-[acyl-carrier protein] <=> 3-Ketoglutaryl-[acp] methyl ester + CO2 + Acyl-carrier protein (R10115, EC 2.3.1.179). Catalysed by 3-oxoacyl-[acyl-carrier-protein] synthase II: fabF (J4859_01015).
3) 3-Ketoglutaryl-[acp] methyl ester => 3-Hydroxyglutaryl-[acp] methyl ester. 3-Ketoglutaryl-[acp] methyl ester + NADPH + H+ <=> 3-Hydroxyglutaryl-[acp] methyl ester + NADP+ (R10116, EC 1.1.1.100). Catalysed by 3-oxoacyl-[acyl-carrier protein] reductase: fabG (J4859_01010).
4) 3-Hydroxyglutaryl-[acp] methyl ester => Enoylglutaryl-[acp] methyl ester. 3-Hydroxyglutaryl-[acp] methyl ester <=> Enoylglutaryl-[acp] methyl ester + H2O (R10117, EC 4.2.1.59). Catalysed by 3-hydroxyacyl-[acyl-carrier-protein] dehydratase: J4859_01025.
5) Enoylglutaryl-[acp] methyl ester => Glutaryl-[acp] methyl ester. Reaction R10118. No gene is listed for this step.
6) Glutaryl-[acp] methyl ester => 3-Ketopimeloyl-[acp] methyl ester. Glutaryl-[acp] methyl ester + Malonyl-[acyl-carrier protein] <=> 3-Ketopimeloyl-[acp] methyl ester + CO2 + Acyl-carrier protein (R10119, EC 2.3.1.179). Catalysed by 3-oxoacyl-[acyl-carrier-protein] synthase II: fabF.
7) 3-Ketopimeloyl-[acp] methyl ester => 3-Hydroxypimeloyl-[acp] methyl ester. 3-Ketopimeloyl-[acp] methyl ester + NADPH + H+ <=> 3-Hydroxypimeloyl-[acp] methyl ester + NADP+ (R10120, EC 1.1.1.100). Catalysed by 3-oxoacyl-[acyl-carrier protein] reductase: fabG.
8) 3-Hydroxypimeloyl-[acp] methyl ester => Enoylpimeloyl-[acp] methyl ester. 3-Hydroxypimeloyl-[acp] methyl ester <=> Enoylpimeloyl-[acp] methyl ester + H2O (R10121, EC 4.2.1.59). Catalysed by 3-hydroxyacyl-[acyl-carrier-protein] dehydratase: J4859_01025.
9) Enoylpimeloyl-[acp] methyl ester => Pimeloyl-[acyl-carrier protein] methyl ester. Reaction R10122. No gene is listed for this step.
10) Pimeloyl-[acyl-carrier protein] methyl ester => Pimeloyl-[acyl-carrier protein]. Reaction R09725. No gene is listed for this step.

Further reactions
  Biotin => Biotinyl-5'-AMP. ATP + Biotin <=> Diphosphate + Biotinyl-5'-AMP (R01074, EC 6.3.4.15). Catalysed by BirA family transcriptional regulator, biotin operon repressor / biotin---[acetyl-CoA-carboxylase] ligase: J4859_00980.
  Biotinyl-5'-AMP => Holo-[carboxylase]. Biotinyl-5'-AMP + Apo-[carboxylase] <=> AMP + Holo-[carboxylase] (R05145, EC 6.3.4.15). Catalysed by BirA family transcriptional regulator, biotin operon repressor / biotin---[acetyl-CoA-carboxylase] ligase: J4859_00980.
